Glycine, serine and threonine metabolism - Sulfitobacter albidus
KEGG pathway sual00260
Organism: Sulfitobacter albidus (Prokaryotes > Bacteria > Alphaproteobacteria > Sulfitobacter)
Derived from the reference map by orthology, which does not show that the pathway is active here.
Class: Metabolism > Amino acid metabolism

Serine biosynthesis, glycerate-3P => serine (module M00020, complete in this genome):
(1) 3-Phospho-D-glycerate <=> 3-Phosphonooxypyruvate. 3-Phospho-D-glycerate + NAD+ <=> 3-Phosphonooxypyruvate + NADH + H+ (R01513, EC 1.1.1.95). Catalysed by D-3-phosphoglycerate dehydrogenase / 2-oxoglutarate reductase: serA (KDD17_15250).
(2) 3-Phosphonooxypyruvate <=> O-Phospho-L-serine. O-Phospho-L-serine + 2-Oxoglutarate <=> 3-Phosphonooxypyruvate + L-Glutamate (R04173, EC 2.6.1.52). Catalysed by phosphoserine aminotransferase: KDD17_15255.
(3) O-Phospho-L-serine => L-Serine. O-Phospho-L-serine + H2O <=> L-Serine + Orthophosphate (R00582, EC 3.1.3.3). Catalysed by phosphoserine phosphatase: serB (KDD17_15340).

Betaine biosynthesis, choline => betaine (module M00555, complete in this genome):
(1) Choline => Betaine aldehyde. Choline + Acceptor <=> Betaine aldehyde + Reduced acceptor (R01025, EC 1.1.99.1). Catalysed by choline dehydrogenase: betA (KDD17_03195).
(2) Betaine aldehyde => Betaine. Betaine aldehyde + NAD+ + H2O <=> Betaine + NADH + 2 H+ (R02565, EC 1.2.1.8). Catalysed by betaine-aldehyde dehydrogenase: betB (KDD17_03190). Alternatively: Betaine aldehyde + NADP+ + H2O <=> Betaine + NADPH + 2 H+ (R02566, EC 1.2.1.8). Catalysed by betaine-aldehyde dehydrogenase: betB.

Threonine biosynthesis, aspartate => homoserine => threonine (module M00018, partly present):
(1) L-Aspartate => 4-Phospho-L-aspartate. ATP + L-Aspartate <=> ADP + 4-Phospho-L-aspartate (R00480, EC 2.7.2.4). Catalysed by aspartate kinase: KDD17_11790.
(2) 4-Phospho-L-aspartate => L-Aspartate 4-semialdehyde. L-Aspartate 4-semialdehyde + Orthophosphate + NADP+ <=> 4-Phospho-L-aspartate + NADPH + H+ (R02291, EC 1.2.1.11). Catalysed by aspartate-semialdehyde dehydrogenase: KDD17_16420.
(3) L-Aspartate 4-semialdehyde <=> L-Homoserine. L-Homoserine + NAD+ <=> L-Aspartate 4-semialdehyde + NADH + H+ (R01773, EC 1.1.1.3). Catalysed by homoserine dehydrogenase: KDD17_09265. Alternatively: L-Homoserine + NADP+ <=> L-Aspartate 4-semialdehyde + NADPH + H+ (R01775, EC 1.1.1.3). Catalysed by homoserine dehydrogenase: KDD17_09265.
(4) L-Homoserine => O-Phospho-L-homoserine. Reaction R01771. No gene is listed for this step.
(5) O-Phospho-L-homoserine => L-Threonine. O-Phospho-L-homoserine + H2O <=> L-Threonine + Orthophosphate (R01466, EC 4.2.3.1). Catalysed by threonine synthase: KDD17_09815.

Betaine degradation, bacteria, betaine => pyruvate (module M00975, partly present):
(1) Betaine => N,N-Dimethylglycine. Reaction R13016. No gene is listed for this step.
(2) N,N-Dimethylglycine => Sarcosine. N,N-Dimethylglycine + Tetrahydrofolate + Electron-transferring flavoprotein <=> Sarcosine + 5,10-Methylenetetrahydrofolate + Reduced electron-transferring flavoprotein (R01565, EC 1.5.8.4). Catalysed by dimethylglycine dehydrogenase: KDD17_01820, KDD17_04860, KDD17_16700, KDD17_17090.
(3) Sarcosine => Glycine. Sarcosine + H2O + Oxygen <=> Glycine + Formaldehyde + Hydrogen peroxide (R00610, EC 1.5.3.1). Catalysed by sarcosine oxidase, subunit alpha: KDD17_04475; sarcosine oxidase, subunit beta: KDD17_04460; sarcosine oxidase, subunit delta: KDD17_04470; sarcosine oxidase, subunit gamma: KDD17_04480, KDD17_09175. Alternatively: Sarcosine + Tetrahydrofolate + Oxygen <=> Glycine + 5,10-Methylenetetrahydrofolate + Hydrogen peroxide (R12967, EC 1.5.3.24). Catalysed by sarcosine oxidase, subunit alpha: KDD17_04475; sarcosine oxidase, subunit beta: KDD17_04460; sarcosine oxidase, subunit delta: KDD17_04470; sarcosine oxidase, subunit gamma: KDD17_04480, KDD17_09175.
(4) Glycine <=> L-Serine. 5,10-Methylenetetrahydrofolate + Glycine + H2O <=> Tetrahydrofolate + L-Serine (R00945, EC 2.1.2.1). Catalysed by glycine hydroxymethyltransferase: KDD17_10945.
(5) L-Serine => Pyruvate. L-Serine <=> Pyruvate + Ammonia (R00220, EC 4.3.1.19). Catalysed by threonine dehydratase: KDD17_00085, KDD17_10595, ilvA (KDD17_15005).

Further reactions:
N(gamma)-Acetyldiaminobutyrate => Ectoine. N(gamma)-Acetyldiaminobutyrate <=> H2O + Ectoine (R06979, EC 4.2.1.108). Catalysed by L-ectoine synthase: KDD17_01855.
Dihydrolipoylprotein => Lipoylprotein. Dihydrolipoylprotein + NAD+ <=> Lipoylprotein + NADH + H+ (R03815, EC 1.8.1.4). Catalysed by dihydrolipoyl dehydrogenase: lpdA (KDD17_05380).
L-Threonine <=> Glycine. L-Threonine <=> Glycine + Acetaldehyde (R00751, EC 4.1.2.48). Catalysed by threonine aldolase: KDD17_11220.
Glycine <=> L-2-Amino-3-oxobutanoic acid. Acetyl-CoA + Glycine <=> CoA + L-2-Amino-3-oxobutanoic acid (R00371, EC 2.3.1.29). Catalysed by glycine C-acetyltransferase: KDD17_15230.
Creatine => Sarcosine. Creatine + H2O <=> Sarcosine + Urea (R01566, EC 3.5.3.3). Catalysed by creatinase: KDD17_05720.
Glycine => 5-Aminolevulinate. Succinyl-CoA + Glycine <=> 5-Aminolevulinate + CoA + CO2 (R00830, EC 2.3.1.37). Catalysed by 5-aminolevulinate synthase: hemA (KDD17_03985), hemA (KDD17_18575).
Glycine <=> L-Allothreonine. L-Allothreonine <=> Glycine + Acetaldehyde (R06171, EC 4.1.2.48). Catalysed by threonine aldolase: KDD17_11220.
L-Threonine => 2-Oxobutanoate. L-Threonine <=> 2-Oxobutanoate + Ammonia (R00996, EC 4.3.1.19). Catalysed by threonine dehydratase: KDD17_00085, KDD17_10595, ilvA.
L-Threonine => L-2-Amino-3-oxobutanoic acid. L-Threonine + NAD+ <=> L-2-Amino-3-oxobutanoic acid + NADH + H+ (R01465, EC 1.1.1.103). Catalysed by threonine 3-dehydrogenase: tdh (KDD17_15235).
L-Serine => L-Tryptophan. L-Serine + Indoleglycerol phosphate <=> L-Tryptophan + D-Glyceraldehyde 3-phosphate + H2O (R02722, EC 4.2.1.20). Catalysed by tryptophan synthase alpha chain: trpA (KDD17_10350); tryptophan synthase beta chain: trpB (KDD17_10405).
D-Glycerate <=> Hydroxypyruvate. D-Glycerate + NAD+ <=> Hydroxypyruvate + NADH + H+ (R01388, EC 1.1.1.81). Catalysed by glyoxylate/hydroxypyruvate reductase: KDD17_00570.
D-Glycerate <=> Hydroxypyruvate. D-Glycerate + NADP+ <=> Hydroxypyruvate + NADPH + H+ (R01392, EC 1.1.1.79, 1.1.1.81). Catalysed by glyoxylate/hydroxypyruvate reductase: KDD17_00570.
D-Glycerate => 2-Phospho-D-glycerate. D-Glycerate + ATP <=> 2-Phospho-D-glycerate + ADP (R08572, EC 2.7.1.165). Catalysed by glycerate 2-kinase: KDD17_13205.

Other genes on the map:
gcvH (KDD17_00705): glycine cleavage system protein GcvH [K02437]

Modules complete in this genome:
Serine biosynthesis, glycerate-3P => serine (M00020)
Betaine biosynthesis, choline => betaine (M00555)
